Basal transcription factors - Plasmodium berghei
KEGG pathway pbe03022
Organism: Plasmodium berghei (Eukaryotes > Protists > Alveolates > Apicomplexans)
The steps and any description are KEGG's general ones. This genome's genes are matched to them by orthology.
Class: Genetic Information Processing > Transcription

[Genes]
PBANKA_0202900 (55147783): transcription initiation factor TFIIB, putative [K03124]
PBANKA_1105800 (55150420): TATA-box binding protein, putative [K03120]
PBANKA_1413400 (55152165): general transcription factor IIH subunit 2, putative [K03142]
PBANKA_1130100 (55150667): RNA polymerase II transcription factor B subunit 4, putative [K03143]
PBANKA_1457500 (55152616): RNA polymerase II transcription factor B subunit 2, putative [K03144]
PBANKA_0520500 (55148510): TFIIH basal transcription factor complex helicase XPB subunit, putative [K10843; EC 5.6.2.4]
PBANKA_0834900 (55149423): TFIIH basal transcription factor complex helicase XPD subunit, putative [K10844; EC 5.6.2.3]
PBANKA_1305800 (55151399): RNA polymerase II transcription factor B subunit 5, putative [K10845]
PBANKA_1212800 (55150978): MO15-related protein kinase [K02202; EC 2.7.11.22, 2.7.11.23]
PBANKA_1111900 (55150481): CDK-activating kinase assembly factor MAT1, putative [K10842]
PBANKA_1327061 (55151614): cyclin 1, putative [K06634]
